Organism: Fusarium langsethiae. Proteins placed by automatic annotation (unreviewed entries).

Other members. Genes: FLAG1_08904 (A0A0M9ERP0), FLAG1_00025 (A0A0N0DIF0), FLAG1_05385 (A0A0N0V6Z4)

Pathway: oxidative phosphorylation (energy metabolism) in Fusarium langsethiae.
